A KEGG organism pathway
Organism: Neisseria lisongii (Prokaryotes > Bacteria > Betaproteobacteria > Neisseria)
Genes are placed on KEGG's reference pathway by orthology. The organism may not use every step.

## Genes
- secY (PJU73_08840): preprotein translocase subunit SecY [K03076]
- secE (PJU73_08655): preprotein translocase subunit SecE [K03073]
- secG (PJU73_00265): preprotein translocase subunit SecG [K03075]
- secD (PJU73_05230): protein translocase subunit SecD [K03072]
- secF (PJU73_05225): protein translocase subunit SecF [K03074]
- yajC (PJU73_05235): preprotein translocase subunit YajC [K03210]
- yidC (PJU73_09555): membrane protein insertase YidC [K03217]
- secA (PJU73_00860): preprotein translocase subunit SecA [K03070; EC 7.4.2.8]
- secB (PJU73_06600): protein-export chaperone SecB [K03071]
- ffh (PJU73_07410): signal recognition particle protein [K03106; EC 3.6.5.4]
- ftsY (PJU73_08180): signal recognition particle-docking protein FtsY [K03110]
- tatA (PJU73_06075): Sec-independent protein translocase subunit TatA [K03116]
- tatB (PJU73_06080): Sec-independent protein translocase protein TatB [K03117]
- tatC (PJU73_06085): twin-arginine translocase subunit TatC [K03118]
- lepB (PJU73_04550): signal peptidase I [K03100; EC 3.4.21.89]
- lspA (PJU73_06935): signal peptidase II [K03101; EC 3.4.23.36]

This pathway is Protein export - Neisseria lisongii.
KEGG pathway nls03060
Class: Genetic Information Processing > Folding, sorting and degradation

The protein export is the active transport of proteins from the cytoplasm to the exterior of the cell, or to the periplasmic compartment in Gram-negative bacteria. The sec dependent pathway is the general protein export system that transports newly synthesized proteins into or across the cell membrane. The translocation channel is formed from a conserved trimeric membrane protein complex, called the Sec61/SecY complex. The twin-arginine translocation (Tat) pathway is another protein transport system that transports folded proteins in bacteria, archaea, and chloroplasts. Many Tat systems comprise three functionally different membrane proteins, TatA, TatB, and TatC, but TatA and TatE seem to have overlapping functions, with TatA having by far the more important role.
